Glycerolipid metabolism in Phytophthora infestans (strain T30-4)
Subsystem of Path2Models BMID000000140564, a genome-scale metabolic model of Phytophthora infestans (strain T30-4). It holds 11 reactions and 14 genes.
The model assigns no subsystems; reactions are grouped by the KEGG pathway of their KEGG reaction, so a group may be only a fragment of its pathway. Arrows are two-way because the pipeline did not curate directions.

1. ATP:(R)-glycerate 3-phosphotransferase (MNXR2756_i), EC 2.7.1.31
   H(+) + 3-phospho-D-glycerate + ADP <=> D-glycerate + ATP  (intracellular)
   Genes: PITG_03827

2. D-Glyceraldehyde:NAD+ oxidoreductase (MNXR2740_i), EC 1.2.1.3
   H2O + D-glyceraldehyde + NAD(+) <=> 2 H(+) + NADH(2-) + D-glycerate  (intracellular)
   Genes: PITG_05462 or PITG_10940

3. ATP:glycerone phosphotransferase (MNXR1537_i), EC 2.7.1.29
   H(+) + ADP + glycerone phosphate <=> ATP + glycerone  (intracellular)
   Genes: PITG_06260

4. Phospholipid:1,2-diacyl-sn-glycerol O-acyltransferase (MNXR36178_i), EC 2.3.1.158
   H(+) + phospholipid derivative + 1,2-diacyl-sn-glycerol <=> a triacylglycerol + monoacylglycerol phosphate  (intracellular)
   Genes: PITG_11965

5. triacylglycerol acylhydrolase (MNXR32817_i), EC 3.1.1.3, 3.1.1.34, 3.1.1.79
   H2O + a triacylglycerol <=> H(+) + 1,2-diacyl-sn-glycerol + fatty acid anion  (intracellular)
   Genes: PITG_09954

6. 1,2-diacyl-sn-glycerol 3-phosphate phosphohydrolase (MNXR4097_i), EC 3.1.3.4, 3.1.3.81
   1,2-diacyl-sn-glycerol + phosphate <=> a 1,2-diacylglycerol-3-phosphate + H2O  (intracellular)
   Genes: PITG_08460 or PITG_13736 or PITG_14967

7. acyl-CoA:1-acyl-sn-glycerol-3-phosphate 2-O-acyltransferase (MNXR7806_i), EC 2.3.1.51
   a 1,2-diacylglycerol-3-phosphate + CoA <=> 1-acyl-sn-glycerol 3-phosphate + acyl-CoA  (intracellular)
   Genes: PITG_01330 or PITG_01332 or PITG_06638 or PITG_09954 or PITG_10763

8. acyl-CoA:sn-glycerol-3-phosphate 1-O-acyltransferase (MNXR6027_i), EC 2.3.1.15
   CoA + 1-acyl-sn-glycerol 3-phosphate <=> acyl-CoA + sn-glycerol 3-phosphate(2-)  (intracellular)
   Genes: PITG_18707

9. acyl-CoA:1,2-diacyl-sn-glycerol O-acyltransferase (MNXR5828_i), EC 2.3.1.20
   CoA + a triacylglycerol <=> acyl-CoA + 1,2-diacyl-sn-glycerol  (intracellular)
   Genes: PITG_09954

10. 1,2-diacyl-sn-glycerol acylhydrolase (MNXR26420_i), EC 3.1.1.-, 3.1.1.3, 3.1.1.79
   H2O + 1,2-diacyl-sn-glycerol <=> H(+) + a monoacylglycerol + fatty acid anion  (intracellular)
   Genes: PITG_09954

11. ATP:1,2-diacylglycerol 3-phosphotransferase (MNXR1417_i), EC 2.7.1.107
   H(+) + a 1,2-diacylglycerol-3-phosphate + ADP <=> ATP + 1,2-diacyl-sn-glycerol  (intracellular)
   Genes: PITG_13736 or PITG_08460 or PITG_14967

Genes: PITG_03827, PITG_11965, PITG_09954, PITG_08460, PITG_13736, PITG_14967, PITG_01330, PITG_01332, PITG_06638, PITG_10763, PITG_18707, PITG_06260, PITG_05462, PITG_10940